Organism: Elaeis guineensis
Source: MapMan bin assignment (PLAZA 5.0)

Genes assigned to this bin (1):
- p5.00_sc00038_p0055

MapMan bin: Protein modification > targeting peptide maturation > plastid > plastidial inner envelope protease (AraSP)
Identifier: 18.11.3.2
Parent bin: Protein modification > targeting peptide maturation > plastid
